D-alanine biosynthesis in Acetilactobacillus jinshanensis

Class: Amino-acid biosynthesis. Proteins placed by automatic annotation (unreviewed entries).

Sub-pathway: D-alanine from L-alanine
Step 1 of 1: alanine racemase (EC 5.1.1.1). Genes: ELX58_07185 (A0A4P6ZN65)
  L-alanine = D-alanine [RHEA:20249]
